Lacto-N-neotetraose biosynthesis in Neisseria wadsworthii 9715

Class: Glycan metabolism. Proteins placed by automatic annotation (unreviewed entries).

Other members. Genes: lgtB (HMPREF9370_0686, G4CNM7)
